Malonyl-CoA biosynthesis in Leptocoma aspasia

Class: Lipid metabolism. Proteins placed by automatic annotation (unreviewed entries).

Other members. Genes: Acac (LEPASP_R01204, A0A7L0VPB8)
